Pathway: Amino sugar and nucleotide sugar metabolism - Eubacterium callanderi
KEGG pathway elm00520
Organism: Eubacterium callanderi (Prokaryotes > Bacteria > Clostridia > Eubacterium)
Genes are placed on KEGG's reference pathway by orthology. The organism may not use every step.
Class: Metabolism > Carbohydrate metabolism

UDP-MurNAc biosynthesis, Fru-6P => UDP-MurNAc (module M00995, complete in this genome)
1) D-Fructose 6-phosphate => D-Glucosamine 6-phosphate. L-Glutamine + D-Fructose 6-phosphate <=> L-Glutamate + D-Glucosamine 6-phosphate (R00768, EC 2.6.1.16). Catalysed by glutamine---fructose-6-phosphate transaminase (isomerizing): ELI_0478.
2) D-Glucosamine 6-phosphate <=> alpha-D-Glucosamine 1-phosphate. alpha-D-Glucosamine 1-phosphate <=> D-Glucosamine 6-phosphate (R02060, EC 5.4.2.10). Catalysed by phosphoglucosamine mutase: ELI_2204.
3) alpha-D-Glucosamine 1-phosphate => N-Acetyl-alpha-D-glucosamine 1-phosphate. Acetyl-CoA + alpha-D-Glucosamine 1-phosphate <=> CoA + N-Acetyl-alpha-D-glucosamine 1-phosphate (R05332, EC 2.3.1.157). Catalysed by bifunctional UDP-N-acetylglucosamine pyrophosphorylase / glucosamine-1-phosphate N-acetyltransferase: ELI_3799.
4) N-Acetyl-alpha-D-glucosamine 1-phosphate => UDP-N-acetyl-alpha-D-glucosamine. UTP + N-Acetyl-alpha-D-glucosamine 1-phosphate <=> Diphosphate + UDP-N-acetyl-alpha-D-glucosamine (R00416, EC 2.7.7.23). Catalysed by bifunctional UDP-N-acetylglucosamine pyrophosphorylase / glucosamine-1-phosphate N-acetyltransferase: ELI_3799.
5) UDP-N-acetyl-alpha-D-glucosamine => UDP-N-acetyl-3-(1-carboxyvinyl)-D-glucosamine. Phosphoenolpyruvate + UDP-N-acetyl-alpha-D-glucosamine <=> UDP-N-acetyl-3-(1-carboxyvinyl)-D-glucosamine + Orthophosphate (R00660, EC 2.5.1.7). Catalysed by UDP-N-acetylglucosamine 1-carboxyvinyltransferase: ELI_0147.
6) UDP-N-acetyl-3-(1-carboxyvinyl)-D-glucosamine => UDP-N-acetylmuramate. UDP-N-acetylmuramate + NAD+ <=> UDP-N-acetyl-3-(1-carboxyvinyl)-D-glucosamine + NADH + H+ (R03191, EC 1.3.1.98). Catalysed by UDP-N-acetylmuramate dehydrogenase: ELI_1162. Alternatively: UDP-N-acetylmuramate + NADP+ <=> UDP-N-acetyl-3-(1-carboxyvinyl)-D-glucosamine + NADPH + H+ (R03192, EC 1.3.1.98). Catalysed by UDP-N-acetylmuramate dehydrogenase: ELI_1162.

UDP-Glc biosynthesis, Glc => UDP-Glc (module M00549, complete in this genome)
1) alpha-D-Glucose => alpha-D-Glucose 6-phosphate. ATP + alpha-D-Glucose <=> ADP + alpha-D-Glucose 6-phosphate (R01786, EC 2.7.1.2). Catalysed by glucokinase: ELI_4323.
2) alpha-D-Glucose 6-phosphate <=> D-Glucose 1-phosphate. D-Glucose 1-phosphate <=> alpha-D-Glucose 6-phosphate (R00959, EC 5.4.2.2). Catalysed by phosphoglucomutase: ELI_4121.
3) D-Glucose 1-phosphate <=> UDP-glucose. UTP + D-Glucose 1-phosphate <=> Diphosphate + UDP-glucose (R00289, EC 2.7.7.9). Catalysed by UTP--glucose-1-phosphate uridylyltransferase: ELI_4122.

UDP-GlcA/GalA biosynthesis, UDP-Glc => UDP-GlcA => UDP-GalA (module M00999, complete in this genome)
1) UDP-glucose => UDP-glucuronate. UDP-glucose + H2O + 2 NAD+ <=> UDP-glucuronate + 2 NADH + 2 H+ (R00286, EC 1.1.1.22). Catalysed by UDPglucose 6-dehydrogenase: ELI_1796, ELI_4123.
2) UDP-glucuronate <=> UDP-D-galacturonate (R01385, EC 5.1.3.6). Catalysed by UDP-glucuronate 4-epimerase: ELI_1795.

Further reactions
UDP-glucose <=> UDP-alpha-D-galactose (R00291, EC 5.1.3.2). Catalysed by UDP-glucose 4-epimerase: ELI_2051, ELI_2412.
D-Glucosamine 6-phosphate => D-Fructose 6-phosphate. D-Glucosamine 6-phosphate + H2O <=> D-Fructose 6-phosphate + Ammonia (R00765, EC 3.5.99.6). Catalysed by glucosamine-6-phosphate deaminase: ELI_4533.
UDP-N-acetyl-alpha-D-glucosamine <=> UDP-N-acetyl-D-galactosamine (R00418, EC 5.1.3.7). Catalysed by UDP-N-acetylglucosamine/UDP-N-acetyl-alpha-D-glucosaminouronate 4-epimerase: ELI_2406, ELI_2698, ELI_4554.
N-Acetyl-D-mannosamine 6-phosphate <=> N-Acetyl-D-glucosamine 6-phosphate. N-Acetyl-D-glucosamine 6-phosphate <=> N-Acetyl-D-mannosamine 6-phosphate (R02087, EC 5.1.3.9). Catalysed by N-acylglucosamine-6-phosphate 2-epimerase: ELI_4531.
N-Acetyl-D-glucosamine 6-phosphate => D-Glucosamine 6-phosphate. N-Acetyl-D-glucosamine 6-phosphate + H2O <=> D-Glucosamine 6-phosphate + Acetate (R02059, EC 3.5.1.25). Catalysed by N-acetylglucosamine-6-phosphate deacetylase: ELI_4534.
Chitobiose => N-Acetyl-D-glucosamine. Chitobiose + H2O <=> 2 N-Acetyl-D-glucosamine (R00022, EC 3.2.1.52). Catalysed by beta-N-acetylhexosaminidase: ELI_3964.
alpha-D-Glucose 6-phosphate <=> beta-D-Fructose 6-phosphate (R02740, EC 5.3.1.9). Catalysed by glucose-6-phosphate isomerase: ELI_1509.
alpha-D-Glucose 6-phosphate <=> D-Fructose 6-phosphate (R13199, EC 5.3.1.9). Catalysed by glucose-6-phosphate isomerase: ELI_1509.
D-Glucose 1-phosphate <=> ADP-glucose. ATP + D-Glucose 1-phosphate <=> Diphosphate + ADP-glucose (R00948, EC 2.7.7.27). Catalysed by glucose-1-phosphate adenylyltransferase: ELI_3873, ELI_3874.
D-Glucose 1-phosphate <=> CDP-glucose. CTP + D-Glucose 1-phosphate <=> Diphosphate + CDP-glucose (R00956, EC 2.7.7.33). Catalysed by glucose-1-phosphate cytidylyltransferase: ELI_2399.
D-Glucose 1-phosphate => dTDP-glucose. dTTP + D-Glucose 1-phosphate <=> Diphosphate + dTDP-glucose (R02328, EC 2.7.7.24). Catalysed by glucose-1-phosphate thymidylyltransferase: ELI_3861.
D-Glucose => alpha-D-Glucose 6-phosphate. Protein N(pi)-phospho-L-histidine + D-Glucose <=> Protein histidine + alpha-D-Glucose 6-phosphate (R02738, EC 2.7.1.199). Catalysed by glucose PTS system EIICBA or EIICB component: ELI_3252.

Compounds on the reference map, across all species
UDP-glucose; D-Glucose; UDP-N-acetyl-alpha-D-glucosamine; UDP-alpha-D-galactose; D-Fructose 6-phosphate; D-Fructose; GDP-mannose; D-Glucose 1-phosphate; CMP-N-acetylneuraminate; N-Acetyl-D-glucosamine; D-Mannose; UDP-glucuronate; D-Xylose; UDP-D-xylose; D-Glucuronate; UDP-N-acetyl-D-galactosamine; D-Arabinose; L-Arabinose; alpha-D-Glucose; N-Acetylneuraminate; D-Mannose 6-phosphate; GDP-L-fucose; D-Glucosamine; D-Galacturonate; D-Glucosamine 6-phosphate; N-Acetyl-D-glucosamine 6-phosphate; GDP-glucose; alpha-D-Galactose 1-phosphate; Chitin; ADP-glucose; CDP-glucose; UDP-D-galacturonate; D-Mannose 1-phosphate; N-Acetyl-D-mannosamine; alpha-D-Glucose 6-phosphate; Pectin; Chitosan; UDP-L-arabinose; GDP-D-mannuronate; alpha-D-Galactose; Ferricytochrome b5; Ferrocytochrome b5; L-Fucose; UDP-N-acetylmuramate; N-Acetyl-D-galactosamine; UDP-N-acetyl-D-mannosamine; CDP-4-dehydro-6-deoxy-D-glucose; GDP-4-dehydro-6-deoxy-D-mannose; UDP-apiose; Chitobiose; CDP-abequose; UDP-L-rhamnose; GDP-L-galactose; 1,4-beta-D-Xylan; Arabinan; N-Acetylmuramate; GDP-6-deoxy-D-talose; L-Fucose 1-phosphate; GDP-6-deoxy-D-mannose; N-Glycoloyl-neuraminate; CDP-3,6-dideoxy-D-glucose; CDP-3,6-dideoxy-D-mannose; CMP-N-glycoloylneuraminate; UDP-alpha-D-galactofuranose; beta-L-Arabinose 1-phosphate; 1-Phospho-alpha-D-galacturonate; UDP-4-dehydro-6-deoxy-D-glucose; N-Acetyl-D-mannosamine 6-phosphate; CDP-4-dehydro-3,6-dideoxy-D-glucose; N-Acetyl-alpha-D-glucosamine 1-phosphate; UDP-N-acetyl-2-amino-2-deoxy-D-glucuronate; UDP-2-acetamido-4-dehydro-2,6-dideoxyglucose; UDP-2-acetamido-4-amino-2,4,6-trideoxy-alpha-D-glucose; UDP-N-acetyl-3-(1-carboxyvinyl)-D-glucosamine; D-Glucuronate 1-phosphate; D-Glucosaminide; alpha-D-Glucosamine 1-phosphate; UDP-N-acetyl-D-mannosaminouronate; N-Acetylneuraminate 9-phosphate; D-Galactosamine 6-phosphate; UDP-6-sulfoquinovose; UDP-N-acetyl-D-galactosaminuronic acid; GDP-L-gulose; UDP-L-Ara4N; UDP-L-Ara4FN; UDP-L-Ara4O; Undecaprenyl phosphate alpha-L-Ara4FN; Undecaprenyl phosphate alpha-L-Ara4N; alpha-D-Arabinopyranose 1-phosphate; N-Acetylmuramic acid 6-phosphate; GDP-D-arabinopyranose; CDP-4-dehydro-3,6-dideoxy-D-glucose epimer; CDP-ascarylose; UDP-4-keto-rhamnose; N-Acetyl-alpha-D-galactosamine 1-phosphate; UDP-L-arabinofuranose; UDP-2,3-diacetamido-2,3-dideoxy-alpha-D-glucuronate; UDP-2,3-diacetamido-2,3-dideoxy-alpha-D-mannuronate; 1,6-Anhydro-N-acetyl-beta-muramate; UDP-2-acetamido-2,6-dideoxy-beta-L-arabino-hexos-4-ulose; UDP-4-amino-4,6-dideoxy-N-acetyl-beta-L-altrosamine; UDP-2,4-bis(acetamido)-2,4,6-trideoxy-beta-L-altropyranose; 2,4-Bis(acetamido)-2,4,6-trideoxy-beta-L-altropyranose; Pseudaminic acid; CMP-pseudaminic acid; UDP-N,N'-diacetylbacillosamine; UDP-2-acetamido-3-amino-2,3-dideoxy-alpha-D-glucuronate; UDP-2-acetamido-2-deoxy-alpha-D-ribo-hex-3-uluronate; N,N'-Diacetyllegionaminate; CMP-N,N'-diacetyllegionaminate; 2,4-Diacetamido-2,4,6-trideoxy-D-mannopyranose; GDP-4-amino-4,6-dideoxy-alpha-D-mannose; GDP-4-acetamido-4,6-dideoxy-alpha-D-mannose; 3-Deoxy-D-glycero-D-galacto-non-2-ulopyranosonate; N-Acetylmuramic acid alpha-1-phosphate; 3-Deoxy-D-glycero-D-galacto-non-2-ulopyranosonate 9-phosphate; CMP-3-deoxy-D-glycero-D-galacto-non-2-ulopyranosonate; alpha-D-Galactosamine 1-phosphate

Modules complete in this genome
UDP-Glc biosynthesis, Glc => UDP-Glc (M00549)
UDP-GlcNAc biosynthesis, prokaryotes, Fru-6P => UDP-GlcNAc (M00909)
UDP-MurNAc biosynthesis, Fru-6P => UDP-MurNAc (M00995)
UDP-GlcA/GalA biosynthesis, UDP-Glc => UDP-GlcA => UDP-GalA (M00999)

Related pathways
Glycolysis / Gluconeogenesis; Pentose and glucuronate interconversions; Fructose and mannose metabolism; Galactose metabolism; Ascorbate and aldarate metabolism; Starch and sucrose metabolism; Polyketide sugar unit biosynthesis; Acarbose and validamycin biosynthesis; Peptidoglycan biosynthesis
